Organism: Mycoplasmopsis bovirhinis. Proteins placed by automatic annotation (unreviewed entries).

Other members. Genes: upp (NCTC10118_00430, A0A224AY11)

Pathway: UMP biosynthesis via salvage pathway (pyrimidine metabolism) in Mycoplasmopsis bovirhinis.
